Organism: Pantherophis guttatus. Proteins placed by automatic annotation (unreviewed entries).

Member: glycogen(starch) synthase (EC 2.4.1.11). Genes: GYS1 (A0A6P9C4M4), GYS2 (A0A6P9DZY0)
  [(1->4)-alpha-D-glucosyl](n) + UDP-alpha-D-glucose = [(1->4)-alpha-D-glucosyl](n+1) + UDP + H(+) [RHEA:18549]
Member: UTP--glucose-1-phosphate uridylyltransferase (EC 2.7.7.9). Genes: UGP2 (A0A6P9CWK8)
  alpha-D-glucose 1-phosphate + UTP + H(+) = UDP-alpha-D-glucose + diphosphate [RHEA:19889]

Pathway: glycogen biosynthesis (glycan biosynthesis) in Pantherophis guttatus.
